Organism: Sphingomonas endophytica. Proteins placed by automatic annotation (unreviewed entries).

Sub-pathway: S-adenosyl-L-methionine from L-methionine
Step 1 of 1: methionine adenosyltransferase (EC 2.5.1.6). Genes: metK (NS334_08905, A0A147I3A5)
  L-methionine + ATP + H2O = S-adenosyl-L-methionine + phosphate + diphosphate [RHEA:21080]

Pathway: S-adenosyl-L-methionine biosynthesis (amino-acid biosynthesis) in Sphingomonas endophytica.
